Organism: Symbiodinium natans. Proteins placed by automatic annotation (unreviewed entries).

Member: diacylglycerol O-acyltransferase (EC 2.3.1.20); long-chain-alcohol O-fatty-acyltransferase (EC 2.3.1.75). Genes: WSD1 (SNAT2548_LOCUS25208, A0A812S0B2)
  an acyl-CoA + a 1,2-diacyl-sn-glycerol = a triacyl-sn-glycerol + CoA [RHEA:10868]
  a long chain fatty alcohol + a fatty acyl-CoA = a long-chain alcohol wax ester + CoA [RHEA:38443]

Pathway: triacylglycerol biosynthesis (glycerolipid metabolism) in Symbiodinium natans.
